Gbp9
Organism: Mus musculus (translated from human by orthology)
Evidence: text mining, prediction, high-throughput screens or automatic expansion of pathway diagrams; not curated as such by hand
Identifier: Q8BTS3

Text-mined or predicted regulation:
Transcription factors without a cited paper, each regulates transcription of Gbp9: Batf [ENCODE-distal]; Cebpa, Ctcf, Foxa1 [PAZAR, DoRothEA confidence D]